EMBL GEMs Pseudomonas benzenivorans DSM 8628: Alternate Carbon Metabolism
Organism: Pseudomonas benzenivorans DSM 8628
84 reactions and 79 genes.
The model file names no subsystems; reactions are grouped by the subsystem or pathway that their identifiers have in BiGG, VMH, KEGG or MetaCyc, so a group may be only a fragment of its pathway.

1. 2hh24dd hydratase (2HH24DDH1)
   H2O + 2-Hydroxyhepta-2-4-dienedioate → 2,4-Dihydroxyhept-2-enedioate  (cytosol)
   Genes: WP_090439171.1

2. 2,4-dihydroxyhept-2-ene-1,7-dioic acid aldolase (DHEDAA), EC 4.1.2.52
   2,4-Dihydroxyhept-2-enedioate → Pyruvate + Succinic semialdehyde  (cytosol)

3. Methylisocitrate lyase (MCITL2), EC 4.1.3.30
   Methylisocitrate ⇌ Pyruvate + Succinate  (cytosol)
   Genes: WP_090438372.1 or WP_090441083.1

4. 3-hydroxycinnamate hydroxylase (3HCINNMH), EC 1.14.13.127
   3-hydroxycinnamic acid + H+ + NADH + O2 → 2,3-dihydroxicinnamic acid + H2O + NAD+  (cytosol)
   Genes: WP_090446858.1

5. 2,3-dihydroxycinnamate 1,2-dioxygenase (DHCINDO), EC 1.13.11.16
   2,3-dihydroxicinnamic acid + O2 → H+ + 2-hydroxy-6-ketononatrienedioate  (cytosol)

6. 2-hydroxy-6-ketononotrienedioate hydrolase (HKNTDH), EC 3.7.1.14
   H2O + 2-hydroxy-6-ketononatrienedioate → Fumarate + H+ + 2-Oxopent-4-enoate  (cytosol)
   Genes: WP_090446854.1

7. 2-oxopent-4-enoate hydratase (OP4ENH), EC 4.2.1.80
   H2O + 2-Oxopent-4-enoate → 4-Hydroxy-2-oxopentanoate  (cytosol)
   Genes: WP_003292096.1 or WP_090439171.1 or WP_090446859.1

8. 4-hydroxy-2-oxopentanoate aldolase (HOPNTAL), EC 4.1.3.39
   4-Hydroxy-2-oxopentanoate → Acetaldehyde + Pyruvate  (cytosol)
   Genes: WP_090337463.1 or WP_090446860.1

9. Aldehyde dehydrogenase (acetaldehyde, NAD) (ALDD2x), EC 1.2.1.5
   Acetaldehyde + H2O + NAD+ → Acetate + 2 H+ + NADH  (cytosol)
   Genes: WP_090438588.1 or WP_090439664.1 or WP_090442712.1 or WP_090446944.1 or WP_090447172.1 or WP_090447986.1

10. 3-(3-hydroxy-phenyl)propionate hydroxylase (3HPPPNH), EC 1.14.13.127
   3-(3-hydroxy-phenyl)propionate + H+ + NADH + O2 → 3-(2,3-Dihydroxyphenyl)propanoate + H2O + NAD+  (cytosol)
   Genes: WP_090446858.1

11. 2,3-dihydroxypheylpropionate 1,2-dioxygenase (HPPPNDO), EC 1.13.11.16
   3-(2,3-Dihydroxyphenyl)propanoate + O2 → H+ + 2-Hydroxy-6-oxonona-2,4-diene-1,9-dioate  (cytosol)

12. 2-hydroxy-6-ketonona-2,4-dienedioic acid hydrolase (HKNDDH), EC 3.7.1.14
   H2O + 2-Hydroxy-6-oxonona-2,4-diene-1,9-dioate → H+ + 2-Oxopent-4-enoate + Succinate  (cytosol)
   Genes: WP_090446854.1

13. 5-dehydro-D-gluconate reductase (5DGLCNR), EC 1.1.1.69
   5-Dehydro-D-gluconate + H+ + NADPH ⇌ D-Gluconate + NADP+  (cytosol)
   Genes: WP_090443341.1 or WP_090448445.1

14. Gluconokinase (GNK), EC 2.7.1.12
   ATP + D-Gluconate → 6-Phospho-D-gluconate + ADP + H+  (cytosol)
   Genes: WP_090448378.1

15. Arabinose-5-phosphate isomerase (A5PISO), EC 5.3.1.13
   D-Ribulose 5-phosphate ⇌ D-Arabinose 5-phosphate  (cytosol)
   Genes: WP_090448006.1

16. Alpha-amylase (AAMYL)
   1,4-alpha-D-glucan → Maltohexaose  (cytosol)

17. Amylomaltase (maltohexaose) (AMALT4), EC 2.4.1.25
   Maltose + Maltohexaose → D-Glucose + Maltoheptaose  (cytosol)

18. Xylose isomerase (XYLI2), EC 5.3.1.5
   D-Glucose ⇌ D-Fructose  (cytosol)

19. Hexokinase (D-fructose:ATP) (HEX7), EC 2.7.1.4
   ATP + D-Fructose → ADP + D-Fructose 6-phosphate + H+  (cytosol)

20. Maltodextrin glucosidase (maltoheptaose) (MLTG5), EC 3.2.1.20
   H2O + Maltoheptaose → D-Glucose + Maltohexaose  (cytosol)
   Genes: WP_090447140.1

21. Maltodextrin glucosidase (maltohexaose) (MLTG4), EC 3.2.1.20
   H2O + Maltohexaose → D-Glucose + Maltopentaose  (cytosol)
   Genes: WP_090447140.1

22. Maltodextrin glucosidase (maltopentaose) (MLTG3), EC 3.2.1.74
   H2O + Maltopentaose → D-Glucose + Maltotetraose  (cytosol)
   Genes: WP_090447140.1

23. Maltodextrin glucosidase (maltotetraose) (MLTG2)
   H2O + Maltotetraose → D-Glucose + Maltotriose  (cytosol)
   Genes: WP_090447140.1

24. Maltodextrin glucosidase (maltotriose) (MLTG1), EC 3.2.1.20
   H2O + Maltotriose → D-Glucose + Maltose  (cytosol)
   Genes: WP_090447140.1

25. Maltodextrin phosphorylase (maltopentaose) (MLTP1), EC 2.4.1.1
   Maltopentaose + Phosphate ⇌ D-Glucose 1-phosphate + Maltotetraose  (cytosol)

26. Maltodextrin phosphorylase (maltohexaose) (MLTP2), EC 2.4.1.1
   Maltohexaose + Phosphate ⇌ D-Glucose 1-phosphate + Maltopentaose  (cytosol)

27. Alpha-amylase (periplasm) (AAMYLpp)
   1,4-alpha-D-glucan → Maltohexaose  (periplasm)
   Genes: WP_090447145.1

28. N-acetylmuramate 6-phosphate hydrolase (ACM6PH), EC 4.2.1.126
   N-acetylmuramate 6-phosphate + H2O → N-Acetyl-D-glucosamine 6-phosphate + D-Lactate  (cytosol)

29. Alcohol dehydrogenase (methanol) (ALCD1), EC 1.1.1.244
   Methanol + NAD+ ⇌ Formaldehyde + H+ + NADH  (cytosol)
   Genes: WP_090446932.1

30. Alcohol dehydrogenase (glycerol) (ALCD19), EC 1.1.1.72
   D-Glyceraldehyde + H+ + NADH ⇌ Glycerol + NAD+  (cytosol)
   Genes: WP_090443150.1 or WP_090443259.1 or WP_090448303.1

31. Glycerol kinase (GLYK), EC 2.7.1.30
   ATP + Glycerol → ADP + Glycerol 3-phosphate + H+  (cytosol)
   Genes: WP_090447981.1

32. Glycerol-3-phosphate dehydrogenase (NADP) (G3PD2), EC 1.1.1.94
   Glycerol 3-phosphate + NADP+ ⇌ Dihydroxyacetone phosphate + H+ + NADPH  (cytosol)
   Genes: WP_090438178.1

33. Alcohol dehydrogenase (butanol) (ALCD4), EC 1.1.1, 1.1.1.-
   NAD+ + Butanol ⇌ Butanal + H+ + NADH  (cytosol)
   Genes: WP_090446932.1 or WP_090448303.1

34. Aldehyde dehydrogenase (butanal, NAD) (ALDD4)
   Butanal + H2O + NAD+ → Butyrate (n-C4:0) + 2 H+ + NADH  (cytosol)
   Genes: WP_090447986.1

35. L-fucose isomerase (ARABDI), EC 5.3.1.3
   D Arabinose ⇌ D-Ribulose  (cytosol)
   Genes: WP_090443285.1

36. Arginine deiminase (ARGDr), EC 3.5.3.6
   L-Arginine + H2O → L-Citrulline + Ammonium  (cytosol)
   Genes: WP_090443598.1

37. 3,5-cyclic-nucleotide phosphodiesterase (CDGUNPD)
   H2O + Cyclic diguanosine monophosphate → H+ + 5-Phosphoguanylyl(3->5)guanosine  (cytosol)
   Genes: WP_090441375.1 or WP_090444821.1 or WP_090445772.1 or WP_090446287.1 or WP_090446514.1 or WP_090447685.1 or WP_090447691.1 or WP_090447961.1

38. D(-)-tartrate dehydratase (DTARTD), EC 4.2.1.81
   D-tartrate → H2O + Oxaloacetate  (cytosol)
   Genes: WP_090448628.1

39. 2-methylcitrate synthase (MCITS), EC 2.3.3.5
   H2O + Oxaloacetate + Propanoyl-CoA → 2-Methylcitrate + CoA + H+  (cytosol)
   Genes: WP_090438375.1

40. 2-methylcitrate dehydratase (MCITD), EC 4.2.1.79
   2-Methylcitrate → Cis-2-Methylaconitate + H2O  (cytosol)
   Genes: WP_090438381.1

41. 2-methylisocitrate dehydratase (MICITDr), EC 4.2.1.99
   Cis-2-Methylaconitate + H2O ⇌ Methylisocitrate  (cytosol)
   Genes: WP_090439551.1

42. Formyl-CoA Transferase (FORCT), EC 2.8.3.16
   Formyl-CoA + Oxalate ⇌ Formate + Oxalyl-CoA  (cytosol)
   Genes: WP_090445834.1

43. Fructose-1-phosphate kinase (FRUK), EC 2.7.1.56
   ATP + D-Fructose 1-phosphate → ADP + D-Fructose 1,6-bisphosphate + H+  (cytosol)
   Genes: WP_090448052.1

44. Galactarate dehydratase (GALCTD), EC 4.2.1.42
   D-Galactarate → 5-Dehydro-4-deoxy-D-glucarate + H2O  (cytosol)
   Genes: WP_090441023.1

45. 5-dehydro-4-deoxyglucarate aldolase (GLCRAL), EC 4.1.2.20
   5-Dehydro-4-deoxy-D-glucarate → 2-Hydroxy-3-oxopropanoate + Pyruvate  (cytosol)
   Genes: WP_090442089.1

46. Hydroxypyruvate isomerase (HPYRI), EC 5.3.1.22
   Hydroxypyruvate ⇌ 2-Hydroxy-3-oxopropanoate  (cytosol)
   Genes: WP_090443383.1 or WP_090447755.1

47. Tartronate semialdehyde reductase (TRSARr), EC 1.1.1.60
   2-Hydroxy-3-oxopropanoate + H+ + NADH ⇌ (R)-Glycerate + NAD+  (cytosol)
   Genes: WP_090443380.1 or WP_090447756.1

48. Glucarate dehydratase (GLCRD), EC 4.2.1.40
   D-Glucarate → 5-Dehydro-4-deoxy-D-glucarate + H2O  (cytosol)
   Genes: WP_090439661.1 or WP_090439669.1

49. Hydroxypyruvate reductase (NADH) (HPYRRx), EC 1.1.1.81
   H+ + Hydroxypyruvate + NADH → (R)-Glycerate + NAD+  (cytosol)
   Genes: WP_090445399.1 or WP_090447867.1 or WP_090448223.1

50. Hydroxypyruvate reductase (NADPH) (HPYRRy), EC 1.1.1.81
   H+ + Hydroxypyruvate + NADPH → (R)-Glycerate + NADP+  (cytosol)
   Genes: WP_090448223.1

51. Ketoinositol reductase (INOSR)
   Myo-Inositol + NADP+ ⇌ H+ + NADPH + 2-Inosose  (cytosol)

52. B-galactosidase (LACZ), EC 3.2.1.23
   H2O + Lactose → D-Galactose + D-Glucose  (cytosol)
   Genes: WP_090439497.1

53. Galactokinase (GALKr), EC 2.7.1.6
   ATP + D-Galactose ⇌ ADP + Alpha-D-Galactose 1-phosphate + H+  (cytosol)

54. B-galactosidase (LACZpp), EC 3.2.1.23
   H2O + Lactose → D-Galactose + D-Glucose  (periplasm)
   Genes: WP_090439497.1

55. Lactaldehyde dehydrogenase (LCADi), EC 1.2.1.22
   H2O + L-Lactaldehyde + NAD+ → 2 H+ + L-Lactate + NADH  (cytosol)
   Genes: WP_090443259.1 or WP_090447986.1

56. Lacaldehyde reductase (S-propane-1,2-diol forming) (LCARS), EC 1.1.1.77
   H+ + L-Lactaldehyde + NADH ⇌ (S)-Propane-1,2-diol + NAD+  (cytosol)
   Genes: WP_090443658.1

57. Ring 1,2-phenylacetyl-CoA epoxidase (NADPH) (PACCOAE)
   H+ + NADPH + O2 + Phenylacetyl-CoA → H2O + NADP+ + Ring 1,2-epoxyphenylacetyl-CoA  (cytosol)

58. Ring 1,2-epoxyphenylacetyl-CoA isomerase (oxepin-CoA forming) (REPHACCOAI)
   Ring 1,2-epoxyphenylacetyl-CoA ⇌ 2-oxepin-2(3H)-ylideneacetyl-CoA  (cytosol)
   Genes: WP_090447542.1

59. Oxepin-CoA hydrolase/ 3-oxo-5,6-dehydrosuberyl-CoA semialdehyde dehydrogenase (NADP+) (OXCOAHDH)
   2-oxepin-2(3H)-ylideneacetyl-CoA + 2 H2O + NADP+ → 3-oxo-5,6-dehydrosuberyl-CoA + 2 H+ + NADPH  (cytosol)

60. 3-oxo-5,6-dehydrosuberyl-CoA thiolase (OXDHCOAT), EC 2.3.1.223
   3-oxo-5,6-dehydrosuberyl-CoA + CoA → 2,3-dehydroadipyl-CoA + Acetyl-CoA  (cytosol)
   Genes: WP_090447542.1 and WP_090447771.1

61. 2,3-dehydroadipyl-CoA hydratase (DHACOAH), EC 4.2.1.17
   2,3-dehydroadipyl-CoA + H2O ⇌ (3S)-3-Hydroxyadipyl-CoA  (cytosol)
   Genes: WP_090443661.1 or WP_090447884.1

62. 3-hydroxyadipyl-CoA dehydrogenase (NAD+) (HADPCOADH3), EC 1.1.1.35
   (3S)-3-Hydroxyadipyl-CoA + NAD+ ⇌ H+ + NADH + 3-Oxoadipyl-CoA  (cytosol)
   Genes: WP_090448564.1

63. Phosphoglycolate phosphatase (PGLYCP), EC 3.1.3.18
   2-Phosphoglycolate + H2O → Glycolate + Phosphate  (cytosol)
   Genes: WP_090446059.1 or WP_090448729.1

64. Glycolate oxidase (GLYCTO2)
   Glycolate + Ubiquinone-8 → Glyoxylate + Ubiquinol-8  (cytosol)
   Genes: (WP_090447322.1 and WP_090447323.1) or (WP_090447322.1 and WP_090447323.1 and WP_090447324.1)

65. Glycolate oxidase (GLYCTO3)
   Glycolate + Menaquinone 8 → Glyoxylate + Menaquinol 8  (cytosol)
   Genes: (WP_090447322.1 and WP_090447323.1) or (WP_090447322.1 and WP_090447323.1 and WP_090447324.1)

66. Glycolate oxidase (GLYCTO4)
   2-Demethylmenaquinone 8 + Glycolate → 2-Demethylmenaquinol 8 + Glyoxylate  (cytosol)
   Genes: (WP_090447322.1 and WP_090447323.1) or (WP_090447322.1 and WP_090447323.1 and WP_090447324.1)

67. Phosphomannomutase (PMANM), EC 5.4.2.8
   D-Mannose 1-phosphate ⇌ D-Mannose 6-phosphate  (cytosol)
   Genes: WP_090444689.1 or WP_090447350.1

68. Mannose 6-phosphate phosphatase (MN6PP)
   H2O + D-Mannose 6-phosphate → D-Mannose + Phosphate  (cytosol)
   Genes: WP_090447164.1

69. Hexokinase (D-mannose:ATP) (HEX4), EC 2.7.1.7
   ATP + D-Mannose → ADP + H+ + D-Mannose 6-phosphate  (cytosol)

70. Ribokinase (RBK), EC 2.7.1.15
   ATP + D-Ribose → ADP + H+ + Alpha-D-Ribose 5-phosphate  (cytosol)

71. Sucrose hydrolyzing enzyme (SUCR), EC 3.2.1.48
   H2O + Sucrose → D-Fructose + D-Glucose  (cytosol)
   Genes: WP_090447140.1

72. Taurine dioxygenase (TAUDO), EC 1.14.11.17
   2-Oxoglutarate + O2 + Taurine → Aminoacetaldehyde + CO2 + H+ + Sulfite + Succinate  (cytosol)
   Genes: WP_090447798.1

73. Alpha,alpha-trehalose-phosphate synthase (UDP-forming) (TRE6PS), EC 2.4.1.15
   D-Glucose 6-phosphate + UDPglucose → H+ + Alpha,alpha'-Trehalose 6-phosphate + UDP  (cytosol)
   Genes: WP_090441132.1

74. Trehalose-phosphatase (TRE6PP), EC 3.1.3.12
   H2O + Alpha,alpha'-Trehalose 6-phosphate → Phosphate + Trehalose  (cytosol)
   Genes: WP_090441132.1 or WP_090441139.1 or WP_090447849.1

75. Alpha,alpha-trehalase (TREH), EC 3.2.1.28
   H2O + Trehalose → 2 D-Glucose  (cytosol)

76. UDPglucose 4-epimerase (UDPG4E), EC 5.1.3.2
   UDPglucose ⇌ UDPgalactose  (cytosol)
   Genes: WP_090444650.1 or WP_090445023.1

77. 3-methyl-2-oxobutanoate dehydrogenase (ferredoxin) (VOR2b)
   3-Methyl-2-oxobutanoate + CoA + Ferredoxin (oxidized form 4:2) ⇌ CO2 + H+ + Isobutyryl-CoA + Ferredoxin (reduced form 4:2)  (cytosol)

78. Acetate-CoA ligase (ADP-forming) (ACCOAL), EC 6.2.1.13
   ATP + CoA + Propionate (n-C3:0) → ADP + Phosphate + Propanoyl-CoA  (cytosol)
   Genes: WP_090448609.1

79. Phosphate acetyltransferase (PTA2), EC 2.3.1.8
   Phosphate + Propanoyl-CoA → CoA + Propanoyl phosphate  (cytosol)

80. Propionate kinase (PPAKr), EC 2.7.2.15
   ADP + Propanoyl phosphate ⇌ ATP + Propionate (n-C3:0)  (cytosol)
   Genes: WP_090441139.1 or WP_090447849.1

81. Gamma-glutamyl-gamma aminobutyric acid dehydrogenase (GGGABADr), EC 1.2.1.-
   Gamma-glutamyl-gamma-butyraldehyde + H2O + NADP+ ⇌ Gamma-glutamyl-gamma aminobutyric acid + 2 H+ + NADPH  (cytosol)

82. Gamma-glutamyl-gamma-aminobutyric acid hydrolase (GGGABAH), EC 3.5.1.94
   Gamma-glutamyl-gamma aminobutyric acid + H2O → 4-Aminobutanoate + L-Glutamate  (cytosol)
   Genes: WP_090446705.1

83. Gamma glutamyl putrescine synthase (GGPTRCS), EC 6.3.1.11
   ATP + L-Glutamate + Putrescine → ADP + Gamma-glutamyl-putrescine + H+ + Phosphate  (cytosol)
   Genes: WP_090446707.1

84. Gamma glutamyl putrescine oxidase (GGPTRCO)
   Gamma-glutamyl-putrescine + H2O + O2 → Gamma-glutamyl-gamma-butyraldehyde + Hydrogen peroxide + Ammonium  (cytosol)
   Genes: WP_090446924.1

Genes: WP_090439171.1, WP_090446858.1, WP_090443341.1, WP_090448445.1, WP_090448006.1, WP_090447145.1, WP_090448609.1, WP_090446932.1, WP_090443150.1, WP_090443259.1, WP_090448303.1, WP_090438588.1, WP_090439664.1, WP_090442712.1, WP_090446944.1, WP_090447172.1, WP_090447986.1, WP_090443285.1, WP_090443598.1, WP_090441375.1, WP_090444821.1, WP_090445772.1, WP_090446287.1, WP_090446514.1, WP_090447685.1, WP_090447691.1, WP_090447961.1, WP_090443661.1, WP_090447884.1, WP_090448628.1, WP_090445834.1, WP_090448052.1, WP_090438178.1, WP_090441023.1, WP_090446705.1, WP_090446924.1, WP_090446707.1, WP_090442089.1, WP_090439661.1, WP_090439669.1, WP_090447322.1, WP_090447323.1, WP_090447324.1, WP_090447981.1, WP_090448378.1, WP_090448564.1, WP_090446854.1, WP_090337463.1, WP_090446860.1, WP_090443383.1, WP_090447755.1, WP_090445399.1, WP_090447867.1, WP_090448223.1, WP_090439497.1, WP_090443658.1, WP_090438381.1, WP_090438372.1, WP_090441083.1, WP_090438375.1, WP_090439551.1, WP_090447140.1, WP_090447164.1, WP_003292096.1, WP_090446859.1, WP_090447542.1, WP_090447771.1, WP_090446059.1, WP_090448729.1, WP_090444689.1, WP_090447350.1, WP_090441139.1, WP_090447849.1, WP_090447798.1, WP_090441132.1, WP_090443380.1, WP_090447756.1, WP_090444650.1, WP_090445023.1